# Lysine biosynthesis - Kineococcus sp. DHX-1
KEGG pathway kih00300
Organism: Kineococcus sp. DHX-1
The steps and any description are KEGG's general ones. This genome's genes are matched to them by orthology.
Only part of this genome's gene assignments is listed here.
Class: Metabolism > Amino acid metabolism

Reactions:
  (2S,4S)-4-Hydroxy-2,3,4,5-tetrahydrodipicolinate => 2,3,4,5-Tetrahydrodipicolinate. 2,3,4,5-Tetrahydrodipicolinate + NAD+ + H2O <=> (2S,4S)-4-Hydroxy-2,3,4,5-tetrahydrodipicolinate + NADH + H+ (R04198, EC 1.17.1.8). Catalysed by 4-hydroxy-tetrahydrodipicolinate reductase: dapB (ACFEMC_12230).
  (2S,4S)-4-Hydroxy-2,3,4,5-tetrahydrodipicolinate => 2,3,4,5-Tetrahydrodipicolinate. 2,3,4,5-Tetrahydrodipicolinate + NADP+ + H2O <=> (2S,4S)-4-Hydroxy-2,3,4,5-tetrahydrodipicolinate + NADPH + H+ (R04199, EC 1.17.1.8). Catalysed by 4-hydroxy-tetrahydrodipicolinate reductase: dapB.
  2,3,4,5-Tetrahydrodipicolinate => N-Succinyl-2-L-amino-6-oxoheptanedioate. Succinyl-CoA + 2,3,4,5-Tetrahydrodipicolinate + H2O <=> CoA + N-Succinyl-2-L-amino-6-oxoheptanedioate (R04365, EC 2.3.1.117). Catalysed by 2,3,4,5-tetrahydropyridine-2,6-dicarboxylate N-succinyltransferase: dapD (ACFEMC_14045).
